Organism: Steroidobacter agaridevorans. Proteins placed by automatic annotation (unreviewed entries).

Member: glycine hydroxymethyltransferase (EC 2.1.2.1). Genes: glyA_1 (GCM10011487_16960, A0A829YAF7), glyA_2 (GCM10011487_52690, A0A829YJA0)
  (6R)-5,10-methylene-5,6,7,8-tetrahydrofolate + glycine + H2O = (6S)-5,6,7,8-tetrahydrofolate + L-serine [RHEA:15481]
Member: methylenetetrahydrofolate reductase (NADH) (EC 1.5.1.54); methylenetetrahydrofolate reductase [NAD(P)H] (EC 1.5.1.20). Genes: metF_1 (GCM10011487_50330, A0A829YJL5)
  (6S)-5-methyl-5,6,7,8-tetrahydrofolate + NAD(+) = (6R)-5,10-methylene-5,6,7,8-tetrahydrofolate + NADH + H(+) [RHEA:19821]
Member: methylenetetrahydrofolate dehydrogenase (NADP(+)) (EC 1.5.1.5); methenyltetrahydrofolate cyclohydrolase (EC 3.5.4.9). Genes: folD (GCM10011487_36190, A0A829YEE1)
  (6R)-5,10-methylene-5,6,7,8-tetrahydrofolate + NADP(+) = (6R)-5,10-methenyltetrahydrofolate + NADPH [RHEA:22812]
  (6R)-5,10-methenyltetrahydrofolate + H2O = (6R)-10-formyltetrahydrofolate + H(+) [RHEA:23700]
Member: methenyltetrahydrofolate cyclohydrolase (EC 3.5.4.9); methylenetetrahydrofolate dehydrogenase (NADP(+)) (EC 1.5.1.5). Genes: folD1 (GCM10011487_36260, A0A829YGA2)
  (6R)-5,10-methenyltetrahydrofolate + H2O = (6R)-10-formyltetrahydrofolate + H(+) [RHEA:23700]
  (6R)-5,10-methylene-5,6,7,8-tetrahydrofolate + NADP(+) = (6R)-5,10-methenyltetrahydrofolate + NADPH [RHEA:22812]
Other members. Genes: metF_2 (GCM10011487_69040, A0A829YN60)

Pathway: tetrahydrofolate interconversion (one-carbon metabolism) in Steroidobacter agaridevorans.
